Organism: Mycolicibacterium rutilum. Proteins placed by automatic annotation (unreviewed entries).

Sub-pathway: UDP-N-acetyl-alpha-D-glucosamine from N-acetyl-alpha-D-glucosamine 1-phosphate
Step 1 of 1: UDP-N-acetylglucosamine diphosphorylase (EC 2.7.7.23); glucosamine-1-phosphate N-acetyltransferase (EC 2.3.1.157). Genes: glmU (SAMN04489835_2614, A0A1H6K273)
  N-acetyl-alpha-D-glucosamine 1-phosphate + UTP + H(+) = UDP-N-acetyl-alpha-D-glucosamine + diphosphate [RHEA:13509]
  alpha-D-glucosamine 1-phosphate + acetyl-CoA = N-acetyl-alpha-D-glucosamine 1-phosphate + CoA + H(+) [RHEA:13725]

Pathway: UDP-N-acetyl-alpha-D-glucosamine biosynthesis (nucleotide-sugar biosynthesis) in Mycolicibacterium rutilum.
